Dimethylallyl diphosphate biosynthesis in Halococcus saccharolyticus DSM 5350

Class: Isoprenoid biosynthesis. Proteins placed by automatic annotation (unreviewed entries).

Other members. Genes: C449_11233 (M0MI42)
